Travoprost Action Pathway (SMP0175203, PW176890)

Organism: Homo sapiens
Category: Metabolite Pathway / Drug Action

Summary:
Travoprost is a prostaglandin E1 analog that reduces the risk of NSAID-induced gastric ulcers. Travoprost stimulates prostaglandin receptors on parietal cells in the stomach to reduce gastric acid secretion. Travoprost activates prostaglandin EP3 receptors in parietal cells. Activation of this receptor triggers the Gi protein signaling cascade, inhibiting adenylate cyclase. Adenylate cyclase is responsible for converting ATP to cAMP, therefore, inhibition of adenylate cyclase reduces cytosolic cAMP concentration. cAMP is responsible for activating protein kinase A. With lower concentrations of cAMP, less protein kinase A is activated. Protein kinase A activates the proton pump in the luminal membrane of the parietal cell. The role of the proton pump is to secrete acid (H+) into the stomach lumen. With reduced protein kinase A activation, this decreases the activity of the proton pump, fewer H+ ions are pumped into the lumen, reducing the acidity and thus allowing stomach ulcers to heal and reducing the pain caused by the ulcers. Travoprost may also promote ulcer healing by increasing mucus and bicarbonate secretion and thickening the mucosal bilayer so the mucosa can generate new cells.

Proteins:
cAMP-dependent protein kinase catalytic subunit alpha (PRKACA, P17612); cAMP-dependent protein kinase catalytic subunit beta (PRKACB, P22694); cAMP-dependent protein kinase type I-alpha regulatory subunit (PRKAR1A, P10644); cAMP-dependent protein kinase catalytic subunit gamma (PRKACG, P22612); cAMP-dependent protein kinase type I-beta regulatory subunit (PRKAR1B, P31321); cAMP-dependent protein kinase type II-beta regulatory subunit (PRKAR2B, P31323); cAMP-dependent protein kinase type II-alpha regulatory subunit (PRKAR2A, P13861); Prostaglandin E2 receptor EP3 subtype (PTGER3, P43115); Adenylate cyclase type 10 (ADCY10, Q96PN6); Solute carrier family 12 member 6 (SLC12A6, Q9UHW9); Chloride anion exchanger (SLC26A3, P40879); Carbonic anhydrase 1 (CA1, P00915); Potassium-transporting ATPase subunit beta (ATP4B, P51164); Potassium-transporting ATPase alpha chain 1 (ATP4A, P20648)

Compounds and other labels in the diagram:
Activation; Adenosine triphosphate; Carbon dioxide; Carbonic acid; Chloride ion; Hydrogen carbonate; Hydrogen Ion; Magnesium; Potassium; Protein; Pyrophosphate; Travoprost; Water; Zinc (II) ion

Reactions among these elements:
1. Adenosine triphosphate => Pyrophosphate + cAMP; enzyme: Adenylate Cyclase  (ADCY10)
2. Water + Carbon dioxide => Hydrogen carbonate + Hydrogen Ion; enzyme: Carbonic anhydrase 1 (CA1)

References:
PMID 22615395, PMID 27656091, PMID 3104879, PMID 2121614, PMID 15489334, PMID 11423534, PMID 11932268, PMID 12609998, PMID 1656976, PMID 15057823, PMID 2160952